L-phenylalanine degradation in Fasciola hepatica

Class: Amino-acid degradation. Proteins placed by automatic annotation (unreviewed entries).

Sub-pathway: acetoacetate and fumarate from L-phenylalanine
Step 5 of 6: maleylacetoacetate isomerase (EC 5.2.1.2). Genes: D915_006391 (A0A4E0RPJ8)
  4-maleylacetoacetate = 4-fumarylacetoacetate [RHEA:14817]

Not placed at a step:
Other members. Genes: D915_006412 (A0A4E0R7G1)
